Organism: Mus musculus (translated from human by orthology)

Regulation collected from pathway and interaction resources:
Signalling regulators without a cited paper, each activates [this gene product]: Adrm1, Adrm1b, Ide, Pomp, Psma1, Psma2, Psma3, Psma4, Psma5, Psma7, Psma8, Psmb1, Psmb10, Psmb11, Psmb2, Psmb3, Psmb4, Psmb5, Psmb6, Psmb7, Psmb8, Psmb9, Psmc1, Psmc2, Psmc3, Psmc4, Psmc5, Psmc6, Psmd1, Psmd10, Psmd11, Psmd12, Psmd13, Psmd14, Psmd2, Psmd3, Psmd4, Psmd5, Psmd6, Psmd7, Psmd8, Psmd9, Psme1, Psme2, Psme3, Psme4, Psmf1, Rad23b, Sem1, Slc10a2, Ube3a, Ube3c, Ubqln1, Ubr1, Ubxn1, Uchl5 [Wang]
Binding partners, no direction known: Asb8 [HINT, HPRD, SPIKE; PMID 12559969, 33961781, 16189514]; Asb9 [HINT, Lit-BM-17; PMID 23806657, 23837592, 32513959, 33961781, 20302626, 24337577]; Cftr [HINT, SPIKE; PMID 17110338, 26618866, 29924966, 17145710]; Cul5 [HINT, InnateDB, Lit-BM-17, Wang; PMID 11384984, 20463065, 23098073, 23806657, 24390320, 24390335, 24402281, 24438103, 21145461, 14564014, 15574593, 16530799, 17351129, 21119685, 22479405, 24076655, 25499913]; Eloa [HINT, HPRD; PMID 10692460, 7660129, 10587522]; Eloc [BioGRID, HINT, HPRD, HuRI, IntAct, Lit-BM-17, MPPI, SPIKE, Wang; PMID 10224134, 23988114, 10205047, 10449727, 10587522, 11739384, 12004076, 12050673, 12149480, 16675548, 17922844, 17997974, 18562529, 19159283, 21822215, 22369643, 23065727, 23102223, 23806657, 23837592, 24225024, 24402281, 24436777, 25166285, 25661653, 26121586, 27811928, 28288108, 28591624, 28853884, 29401731, 29650462, 29674694, 29949369, 30040896, 30135421, 31178587, 31182716, 31444342, 31746102, 31830442, 32513959, 32697072, 33596073, 34586829, 34700328, 34857742, 35551201, 36202813, 36216795, 36329119, 36638173, 36749883, 36754086, 36805027, 37354907, 37443112, 37640699, 37708384, 37816714, 37844242, 37914719, 37919549, 37932450, 37942685, 38177675, 38180485, 38326650, 38360992, 38382526, 38418882, 38548768, 38670995, 38789685, 7660129, 16189514, 20211142, 21516116, 25416956, 32296183, 23333304, 9447969]; Fem1b [HINT, InnateDB; PMID 15601820, 38670995]; Lrrc41 [HPRD, InnateDB, SPIKE; PMID 11384984, 15601820, 16189514]; Med8 [Lit-BM-17, SPIKE; PMID 12149480, 17145710]; Rab40c [HINT, InnateDB; PMID 15601820, 33961781]; Rbx1 [HINT, SPIKE, Wang; PMID 12149480, 35551201, 38670995, 17145710]; Socs3 [HINT, HPRD, InnateDB; PMID 15601820, 33961781, 10051596]; Socs4 [HINT, InnateDB; PMID 17997974]; Spsb2 [HINT, InnateDB; PMID 15601820, 33961781]; Vhl [HINT, HPRD, InnateDB, IntAct, Lit-BM-17, MPPI, SPIKE; PMID 10205047, 10449727, 10587522, 10635329, 12004076, 12050673, 15601820, 17353931, 17986458, 18323857, 20871634, 22369643, 23065727, 23102223, 24436777, 25166285, 25661653, 27811928, 28288108, 28853884, 29650462, 29949369, 30040896, 30135421, 31178587, 31444342, 31746102, 32697072, 33596073, 33961781, 34416073, 34586829, 35271311, 36202813, 36216795, 36329119, 36749883, 37354907, 37443112, 37708384, 37914719, 37919549, 37942685, 38180485, 38382526, 38548768, 7660130, 9122164, 9447969, 9751722, 7660122, 10823831, 12048197, 12604794, 14636579, 15060148, 15935760, 16503656, 17339318, 17922844, 18173839, 18187417, 19030229, 20049704, 21942715, 22234250, 22286099, 24469044, 25500545, 26735018, 26751167, 27517496, 17145710]

Target: Elob
Identifier: P62869
Protein name: Elongin-B